Pathway: Pyruvate metabolism - Stakelama saccharophila
KEGG pathway ssaa00620
Organism: Stakelama saccharophila (Prokaryotes > Bacteria > Alphaproteobacteria > Stakelama)
The steps and any description are KEGG's general ones. This genome's genes are matched to them by orthology.
Only part of this genome's gene assignments is listed here.
Class: Metabolism > Carbohydrate metabolism

Pyruvate oxidation, pyruvate => acetyl-CoA (module M00307, complete in this genome)
1) Pyruvate + Thiamin diphosphate => 2-(alpha-Hydroxyethyl)thiamine diphosphate. Pyruvate + Thiamin diphosphate <=> 2-(alpha-Hydroxyethyl)thiamine diphosphate + CO2 (R00014, EC 1.2.4.1). Catalysed by pyruvate dehydrogenase E1 component subunit alpha: pdhA (RPR59_07325); pyruvate dehydrogenase E1 component subunit beta: RPR59_07330.
2) 2-(alpha-Hydroxyethyl)thiamine diphosphate + Enzyme N6-(lipoyl)lysine <=> [Dihydrolipoyllysine-residue acetyltransferase] S-acetyldihydrolipoyllysine + Thiamin diphosphate (R03270, EC 1.2.4.1). Catalysed by pyruvate dehydrogenase E1 component subunit alpha: pdhA; pyruvate dehydrogenase E1 component subunit beta: RPR59_07330.
3) [Dihydrolipoyllysine-residue acetyltransferase] S-acetyldihydrolipoyllysine <=> Acetyl-CoA + Enzyme N6-(dihydrolipoyl)lysine. Acetyl-CoA + Enzyme N6-(dihydrolipoyl)lysine <=> CoA + [Dihydrolipoyllysine-residue acetyltransferase] S-acetyldihydrolipoyllysine (R02569, EC 2.3.1.12). Catalysed by pyruvate dehydrogenase E2 component (dihydrolipoyllysine-residue acetyltransferase): RPR59_06260.
- Alternative to steps 1-3: Pyruvate => Acetyl-CoA. Pyruvate + CoA + NAD+ <=> Acetyl-CoA + CO2 + NADH + H+ (R00209, EC 1.2.1.104). Catalysed by pyruvate dehydrogenase E1 component subunit alpha: pdhA; pyruvate dehydrogenase E1 component subunit beta: RPR59_07330; dihydrolipoyl dehydrogenase: lpdA (RPR59_03990), lpdA (RPR59_06280); pyruvate dehydrogenase E2 component (dihydrolipoyllysine-residue acetyltransferase): RPR59_06260.
4) Enzyme N6-(dihydrolipoyl)lysine <=> Enzyme N6-(lipoyl)lysine. Enzyme N6-(dihydrolipoyl)lysine + NAD+ <=> Enzyme N6-(lipoyl)lysine + NADH + H+ (R07618, EC 1.8.1.4). Catalysed by dihydrolipoyl dehydrogenase: lpdA.

CAM (Crassulacean acid metabolism), dark (module M00168, complete in this genome)
1) Phosphoenolpyruvate + CO2 => Oxaloacetate. Orthophosphate + Oxaloacetate <=> H2O + Phosphoenolpyruvate + CO2 (R00345, EC 4.1.1.31). Catalysed by phosphoenolpyruvate carboxylase: ppc (RPR59_02685).
2) Oxaloacetate <=> (S)-Malate. (S)-Malate + NAD+ <=> Oxaloacetate + NADH + H+ (R00342, EC 1.1.1.37). Catalysed by malate dehydrogenase: mdh (RPR59_04010).

CAM (Crassulacean acid metabolism), light (module M00169, complete in this genome)
1) (S)-Malate <=> Pyruvate + CO2. (S)-Malate + NADP+ <=> Pyruvate + CO2 + NADPH + H+ (R00216, EC 1.1.1.40). Catalysed by malate dehydrogenase (oxaloacetate-decarboxylating)(NADP+): RPR59_03505.
2) Pyruvate <=> Phosphoenolpyruvate. ATP + Pyruvate + Orthophosphate <=> AMP + Phosphoenolpyruvate + Diphosphate (R00206, EC 2.7.9.1). Catalysed by pyruvate, orthophosphate dikinase: ppdK (RPR59_12915).

Further reactions
- Phosphoenolpyruvate => Pyruvate. ATP + Pyruvate <=> ADP + Phosphoenolpyruvate (R00200, EC 2.7.1.40). Catalysed by pyruvate kinase: pyk (RPR59_04940).
- Acetate <=> Acetyl adenylate. ATP + Acetate <=> Diphosphate + Acetyl adenylate (R00316, EC 6.2.1.1). Catalysed by acetyl-CoA synthetase: acs (RPR59_04135).
- Acetyl adenylate <=> Acetyl-CoA. Acetyl adenylate + CoA <=> AMP + Acetyl-CoA (R00236, EC 6.2.1.1). Catalysed by acetyl-CoA synthetase: acs.
- Acetyl-CoA => (S)-Malate. (S)-Malate + CoA <=> Acetyl-CoA + H2O + Glyoxylate (R00472, EC 2.3.3.9). Catalysed by malate synthase: RPR59_10715.
- Acetyl-CoA => Malonyl-CoA. ATP + Acetyl-CoA + HCO3- <=> ADP + Orthophosphate + Malonyl-CoA (R00742, EC 6.4.1.2). Catalysed by acetyl-CoA carboxylase, biotin carboxylase subunit: accC (RPR59_11645); acetyl-CoA carboxylase carboxyl transferase subunit beta: accD (RPR59_06880); acetyl-CoA carboxylase biotin carboxyl carrier protein: accB (RPR59_11640).
- Acetyl-CoA => alpha-Isopropylmalate. alpha-Isopropylmalate + CoA <=> Acetyl-CoA + 3-Methyl-2-oxobutanoic acid + H2O (R01213, EC 2.3.3.13). Catalysed by 2-isopropylmalate synthase: leuA (RPR59_09210).
- Phosphoenolpyruvate => Pyruvate. Nucleoside triphosphate + Pyruvate <=> NDP + Phosphoenolpyruvate (R02320, EC 2.7.1.40). Catalysed by pyruvate kinase: pyk.
- (S)-Malate <=> Fumarate. (S)-Malate <=> Fumarate + H2O (R01082, EC 4.2.1.2). Catalysed by fumarate hydratase, class II: fumC (RPR59_04600).
- (S)-Lactate => Pyruvate. (S)-Lactate + 2 Ferricytochrome c <=> Pyruvate + 2 Ferrocytochrome c + 2 H+ (R00196, EC 1.1.2.3). Catalysed by L-lactate dehydrogenase (cytochrome): lldD (RPR59_02255), lldD (RPR59_07820).
- (R)-S-Lactoylglutathione => (R)-Lactate. (R)-S-Lactoylglutathione + H2O <=> Glutathione + (R)-Lactate (R01736, EC 3.1.2.6). Catalysed by hydroxyacylglutathione hydrolase: RPR59_01575.

Modules complete in this genome
- CAM (Crassulacean acid metabolism), dark (M00168)
- Pyruvate oxidation, pyruvate => acetyl-CoA (M00307)
- CAM (Crassulacean acid metabolism), light (M00169)
